DTDP-L-rhamnose biosynthesis in Streptomyces asoensis

Class: Carbohydrate biosynthesis. Proteins placed by automatic annotation (unreviewed entries).

Member: dTDP-4-dehydrorhamnose 3,5-epimerase (EC 5.1.3.13). Genes: rfbC (G9272_40345, A0A6M4X6G7)
  dTDP-4-dehydro-6-deoxy-alpha-D-glucose = dTDP-4-dehydro-beta-L-rhamnose [RHEA:16969]
Other members. Genes: rfbD (G9272_40335, A0A6M4WZ42)
